Thyroid hormone biosynthesis in Eudromia elegans

Class: Hormone biosynthesis. Proteins placed by automatic annotation (unreviewed entries).

Member: NAD(P)H oxidase (H2O2-forming) (EC 1.6.3.1). Genes: Duox2 (EUDELE_R08567, A0A7K7UVG9)
  NADPH + O2 + H(+) = H2O2 + NADP(+) [RHEA:11260]
  NADH + O2 + H(+) = H2O2 + NAD(+) [RHEA:11264]
Member: iodide peroxidase (EC 1.11.1.8). Genes: Tpo (EUDELE_R05237, A0A7K7VBR2)
  [thyroglobulin]-3-iodo-L-tyrosine + iodide + H2O2 + H(+) = [thyroglobulin]-3,5-diiodo-L-tyrosine + 2 H2O [RHEA:48960]
  2 iodide + H2O2 + 2 H(+) = diiodine + 2 H2O [RHEA:23336]
  2 [thyroglobulin]-3,5-diiodo-L-tyrosine + H2O2 = [thyroglobulin]-L-thyroxine + [thyroglobulin]-dehydroalanine + 2 H2O [RHEA:48964]
  [thyroglobulin]-3-iodo-L-tyrosine + [thyroglobulin]-3,5-diiodo-L-tyrosine + H2O2 = [thyroglobulin]-3,3',5-triiodo-L-thyronine + [thyroglobulin]-dehydroalanine + 2 H2O [RHEA:48968]
  [thyroglobulin]-L-tyrosine + iodide + H2O2 + H(+) = [thyroglobulin]-3-iodo-L-tyrosine + 2 H2O [RHEA:48956]
